Siroheme biosynthesis in Teichococcus rhizosphaerae

Class: Porphyrin-containing compound metabolism. Proteins placed by automatic annotation (unreviewed entries).

Sub-pathway: sirohydrochlorin from precorrin-2
Step 1 of 1: precorrin-2 dehydrogenase (EC 1.3.1.76). Genes: cobA (CR162_09140, A0A2C7AE22)
  precorrin-2 + NAD(+) = sirohydrochlorin + NADH + 2 H(+) [RHEA:15613]
